7-cyano-7-deazaguanine biosynthesis in Lysobacter daejeonensis GH1-9

Class: Purine metabolism. Proteins placed by automatic annotation (unreviewed entries).

Member: 6-carboxytetrahydropterin synthase (EC 4.1.2.50). Genes: N800_07310 (A0A0A0ERK8)
  7,8-dihydroneopterin 3'-triphosphate + H2O = 6-carboxy-5,6,7,8-tetrahydropterin + triphosphate + acetaldehyde + 2 H(+) [RHEA:27966]
Member: 7-carboxy-7-deazaguanine synthase (EC 4.3.99.3). Genes: queE (N800_06665, A0A0A0EX47)
  6-carboxy-5,6,7,8-tetrahydropterin + H(+) = 7-carboxy-7-carbaguanine + NH4(+) [RHEA:27974]
Member: 7-cyano-7-deazaguanine synthase (EC 6.3.4.20). Genes: queC (N800_06670, A0A0A0EVU7)
  7-carboxy-7-carbaguanine + NH4(+) + 2 ATP = 7-cyano-7-carbaguanine + 2 AMP + 2 diphosphate + 2 H(+) [RHEA:27982]
